Disease: mitochondrial complex IV deficiency nuclear type 25
Species: Mus musculus
Database: Rat Genome Database disease ontology annotations
Description: An autosomal recessive mitochondrial disorder characterized by neonatal encephalopathy, hypertrophic cardiomyopathy, lactic acidosis, failure to thrive, and axonal polyneuropathy, caused by homozygous mutation in the COX18 gene on chromosome 4q13.
Identifier: DOID:9009423
Synonyms: MC4DN25
Parent terms: is a cytochrome-c oxidase deficiency disease
Evidence codes: ISO sequence orthology

Genes annotated directly (1):
- Cox18 (cytochrome c oxidase assembly protein 18): ISO from OMIM
